DTTP biosynthesis in Acinetobacter venetianus RAG-1 = CIP 110063

Class: Pyrimidine metabolism. Proteins placed by automatic annotation (unreviewed entries).

Member: thymidylate synthase (EC 2.1.1.45). Genes: thyA (F959_00287, N8YQ52)
  dUMP + (6R)-5,10-methylene-5,6,7,8-tetrahydrofolate = 7,8-dihydrofolate + dTMP [RHEA:12104]
